S-adenosyl-L-methionine biosynthesis in Polysphondylium violaceum

Class: Amino-acid biosynthesis. Proteins placed by automatic annotation (unreviewed entries).

Sub-pathway: S-adenosyl-L-methionine from L-methionine
Step 1 of 1: methionine adenosyltransferase (EC 2.5.1.6). Genes: CYY_010577 (A0A8J4PJ32)
  L-methionine + ATP + H2O = S-adenosyl-L-methionine + phosphate + diphosphate [RHEA:21080]

Not placed at a step:
Other members. Genes: CYY_010392 (A0A8J4UZT5)
